Organism: Eragrostis curvula
Source: MapMan bin assignment (PLAZA 5.0)

Genes assigned to this bin (1):
- EJB05_07319

MapMan bin: Protein translocation > mitochondrion > inner mitochondrion membrane TIM translocation system > component Tim21
Identifier: 23.2.3.6
Parent bin: Protein translocation > mitochondrion > inner mitochondrion membrane TIM translocation system
